Organism: Micromonospora orduensis. Proteins placed by automatic annotation (unreviewed entries).

Sub-pathway: (R)-pantoate from 3-methyl-2-oxobutanoate
Step 1 of 2: 3-methyl-2-oxobutanoate hydroxymethyltransferase (EC 2.1.2.11). Genes: panB (FHG89_05600, A0A5C4QXP0)
  (6R)-5,10-methylene-5,6,7,8-tetrahydrofolate + 3-methyl-2-oxobutanoate + H2O = 2-dehydropantoate + (6S)-5,6,7,8-tetrahydrofolate [RHEA:11824]

Sub-pathway: beta-alanine from L-aspartate
Step 1 of 1: aspartate 1-decarboxylase (EC 4.1.1.11). Genes: panD (FHG89_04240, A0A5C4QYL6)
  L-aspartate + H(+) = beta-alanine + CO2 [RHEA:19497]

Sub-pathway: (R)-pantothenate from (R)-pantoate and beta-alanine
Step 1 of 1: pantoate--beta-alanine ligase (AMP-forming) (EC 6.3.2.1). Genes: FHG89_05300 (A0A5C4QXQ9)
  (R)-pantoate + beta-alanine + ATP = (R)-pantothenate + AMP + diphosphate + H(+) [RHEA:10912]

Pathway: (R)-pantothenate biosynthesis (cofactor biosynthesis) in Micromonospora orduensis.
